# Amino sugar and nucleotide sugar metabolism - Micromys minutus (European harvest mouse)
KEGG pathway mmiu00520
Organism: Micromys minutus (European harvest mouse)
Derived from the reference map by orthology, which does not show that the pathway is active here.
Only part of this genome's gene assignments is listed here.
Class: Metabolism > Glycan biosynthesis and metabolism

## UDP-Glc biosynthesis, Glc => UDP-Glc (module M00549, complete in this genome)
1) alpha-D-Glucose => alpha-D-Glucose 6-phosphate. ATP + alpha-D-Glucose <=> ADP + alpha-D-Glucose 6-phosphate (R01786, EC 2.7.1.1). Catalysed by hexokinase: HK3 (308423952), HK2 (308432477), HK1 (308436997), HKDC1 (308437122).
2) alpha-D-Glucose 6-phosphate <=> D-Glucose 1-phosphate. D-Glucose 1-phosphate <=> alpha-D-Glucose 6-phosphate (R00959, EC 5.4.2.2). Catalysed by phosphoglucomutase: PGM1 (308424556).
3) D-Glucose 1-phosphate <=> UDP-glucose. Reaction R00289.

## Further reactions
  UDP-glucose => UDP-glucuronate. UDP-glucose + H2O + 2 NAD+ <=> UDP-glucuronate + 2 NADH + 2 H+ (R00286, EC 1.1.1.22). Catalysed by UDPglucose 6-dehydrogenase: UGDH (308433314).
  D-Mannose => D-Mannose 6-phosphate. ATP + D-Mannose <=> ADP + D-Mannose 6-phosphate (R01326, EC 2.7.1.1). Catalysed by hexokinase: HK3, HK2, HK1, HKDC1.
  UDP-glucose <=> UDP-alpha-D-galactose (R00291, EC 5.1.3.2). Catalysed by UDP-glucose 4-epimerase: GALE (308424132).
  Chitin => N-Acetyl-D-glucosamine. Chitin + H2O <=> N-Acetyl-D-glucosamine + Chitin (R01206, EC 3.2.1.14). Catalysed by chitinase: LOC308420072 (308420072), LOC308420160 (308420160), CHIT1 (308421733).
  N-Acetyl-D-mannosamine => N-Acetyl-D-mannosamine 6-phosphate. ATP + N-Acetyl-D-mannosamine <=> ADP + N-Acetyl-D-mannosamine 6-phosphate (R02705, EC 2.7.1.60). Catalysed by bifunctional UDP-N-acetylglucosamine 2-epimerase / N-acetylmannosamine kinase: GNE (308438571).
  N-Acetyl-D-glucosamine 6-phosphate => D-Glucosamine 6-phosphate. N-Acetyl-D-glucosamine 6-phosphate + H2O <=> D-Glucosamine 6-phosphate + Acetate (R02059, EC 3.5.1.25). Catalysed by N-acetylglucosamine-6-phosphate deacetylase: AMDHD2 (308440324).
  D-Glucosamine => D-Glucosamine 6-phosphate. ATP + D-Glucosamine <=> ADP + D-Glucosamine 6-phosphate (R01961, EC 2.7.1.1). Catalysed by hexokinase: HK3, HK2, HK1, HKDC1.
  Chitin => Chitobiose. Chitin + H2O <=> Chitobiose + Chitin (R02334, EC 3.2.1.14). Catalysed by chitinase: LOC308420072, LOC308420160, CHIT1.
  D-Fructose => D-Fructose 6-phosphate. ATP + D-Fructose <=> ADP + D-Fructose 6-phosphate (R00760, EC 2.7.1.1). Catalysed by hexokinase: HK3, HK2, HK1, HKDC1.

## Modules complete in this genome
  UDP-Glc biosynthesis, Glc => UDP-Glc (M00549)
  GDP-Man biosynthesis, Man => GDP-Man (M01015)
